Pathway: Starch and sucrose metabolism - Alcaligenes faecalis ZD02
KEGG pathway afa00500
Organism: Alcaligenes faecalis ZD02 (Prokaryotes > Bacteria > Betaproteobacteria > Alcaligenes)
Projected from a reference pathway through KEGG orthologs, so not all of it need apply to this organism.
Class: Metabolism > Carbohydrate metabolism

## Reactions
* D-Glucose 1-phosphate => UDP-glucose. UTP + D-Glucose 1-phosphate <=> Diphosphate + UDP-glucose (R00289, EC 2.7.7.9). Catalysed by UTP--glucose-1-phosphate uridylyltransferase: UZ73_09435.
* D-Glucose 1-phosphate <=> D-Glucose 6-phosphate (R08639, EC 5.4.2.2). Catalysed by phosphomannomutase / phosphoglucomutase: UZ73_07745.
* D-Glucose 6-phosphate <=> D-Fructose 6-phosphate (R00771, EC 5.3.1.9). Catalysed by glucose-6-phosphate isomerase: UZ73_12415.
* UDP-glucose + D-Glucose 6-phosphate => alpha,alpha'-Trehalose 6-phosphate. UDP-glucose + alpha-D-Glucose 6-phosphate <=> UDP + alpha,alpha'-Trehalose 6-phosphate (R02737, EC 2.4.1.15). Catalysed by trehalose 6-phosphate synthase: UZ73_14360.
* alpha,alpha'-Trehalose 6-phosphate => alpha,alpha-Trehalose. alpha,alpha'-Trehalose 6-phosphate + H2O <=> alpha,alpha-Trehalose + Orthophosphate (R02778, EC 3.1.3.12). Catalysed by trehalose 6-phosphate phosphatase: UZ73_14340.
